# Ribosome - Imperialibacter roseus
KEGG pathway iro03010
Organism: Imperialibacter roseus (Prokaryotes > Bacteria > Bacteroidota > Imperialibacter)
Projected from a reference pathway through KEGG orthologs, so not all of it need apply to this organism.
Only part of this genome's gene assignments is listed here.
Class: Genetic Information Processing > Translation

Genes:
rplA (RT717_19160): large subunit ribosomal protein L1 [K02863]
rplJ (RT717_19155): large subunit ribosomal protein L10 [K02864]
rplK (RT717_19165): large subunit ribosomal protein L11 [K02867]
rplN (RT717_19060): large subunit ribosomal protein L14 [K02874]
rplO (RT717_19015): large subunit ribosomal protein L15 [K02876]
rplP (RT717_19075): large subunit ribosomal protein L16 [K02878]
rplQ (RT717_18975): large subunit ribosomal protein L17 [K02879]
rplR (RT717_19030): large subunit ribosomal protein L18 [K02881]
rplT (RT717_09710): large subunit ribosomal protein L20 [K02887]
rplU (RT717_26545): large subunit ribosomal protein L21 [K02888]
rplV (RT717_19085): large subunit ribosomal protein L22 [K02890]
rplW (RT717_19100): large subunit ribosomal protein L23 [K02892]
rplX (RT717_19055): large subunit ribosomal protein L24 [K02895]
rpmA (RT717_26540): large subunit ribosomal protein L27 [K02899]
rpmB (RT717_25900): large subunit ribosomal protein L28 [K02902]
rpmC (RT717_19070): large subunit ribosomal protein L29 [K02904]
rplC (RT717_19110): large subunit ribosomal protein L3 [K02906]
rpmD (RT717_19020): large subunit ribosomal protein L30 [K02907]
rpmF (RT717_16230): large subunit ribosomal protein L32 [K02911]
rpmG (RT717_25895): large subunit ribosomal protein L33 [K02913]
rpmH (RT717_28105): large subunit ribosomal protein L34 [K02914]
rpmI (RT717_09705): large subunit ribosomal protein L35 [K02916]
rpmJ (RT717_19000): large subunit ribosomal protein L36 [K02919]
rplD (RT717_19105): large subunit ribosomal protein L4 [K02926]
rplE (RT717_19050): large subunit ribosomal protein L5 [K02931]
rplL (RT717_19150): large subunit ribosomal protein L7/L12 [K02935]
rplI (RT717_01595): large subunit ribosomal protein L9 [K02939]
rpsA (RT717_13490): small subunit ribosomal protein S1 [K02945]
rpsK (RT717_18990): small subunit ribosomal protein S11 [K02948]
rpsL (RT717_19130): small subunit ribosomal protein S12 [K02950]
rpsM (RT717_18995): small subunit ribosomal protein S13 [K02952]
rpsN (RT717_19045): small subunit ribosomal protein S14 [K02954]
rpsO (RT717_12725): small subunit ribosomal protein S15 [K02956]
rpsQ (RT717_19065): small subunit ribosomal protein S17 [K02961]
rpsR (RT717_01600): small subunit ribosomal protein S18 [K02963]
rpsS (RT717_19090): small subunit ribosomal protein S19 [K02965]
rpsB (RT717_27720): small subunit ribosomal protein S2 [K02967]
rpsU (RT717_26715): small subunit ribosomal protein S21 [K02970]
rpsC (RT717_19080): small subunit ribosomal protein S3 [K02982]
rpsD (RT717_18985): small subunit ribosomal protein S4 [K02986]
rpsE (RT717_19025): small subunit ribosomal protein S5 [K02988]
rpsF (RT717_01605): small subunit ribosomal protein S6 [K02990]
rpsG (RT717_19125): small subunit ribosomal protein S7 [K02992]
rpsH (RT717_19040): small subunit ribosomal protein S8 [K02994]
rpsI (RT717_27715): small subunit ribosomal protein S9 [K02996]
